Lipoprotein biosynthesis (signal peptide cleavage) in Parasphingorhabdus halotolerans

Class: Protein modification. Proteins placed by automatic annotation (unreviewed entries).

Other members. Genes: lspA (HF685_12405, A0A6H2DNM6)
